Organism: Marinobacter adhaerens HP15. Proteins placed by automatic annotation (unreviewed entries).

Member: acyl phosphate:glycerol-3-phosphate acyltransferase (EC 2.3.1.275). Genes: plsY (HP15_319, E4PL41)
  an acyl phosphate + sn-glycerol 3-phosphate = a 1-acyl-sn-glycero-3-phosphate + phosphate [RHEA:34075]
Member: phosphate acyltransferase (EC 2.3.1.274). Genes: plsX (HP15_2215, E4PFQ9)
  a fatty acyl-[ACP] + phosphate = an acyl phosphate + holo-[ACP] [RHEA:42292]

Pathway: phospholipid metabolism (lipid metabolism) in Marinobacter adhaerens HP15.
